Organism: Tarenaya hassleriana
Source: MapMan bin assignment (PLAZA 5.0)

Genes assigned to this bin (1):
- THA.LOC104827101

MapMan bin: RNA biosynthesis > RNA polymerase II-dependent transcription > RNA polymerase-II assembly and nuclear import > nuclear import factor (GPN1/QQT2)
Identifier: 15.3.1.3
Parent bin: RNA biosynthesis > RNA polymerase II-dependent transcription > RNA polymerase-II assembly and nuclear import
